MapMan bin: Protein homeostasis > ubiquitin-proteasome system > 26S proteasome > 20S core particle > beta-type components > component beta type-5
Species: Oryza sativa Kitaake
Database: MapMan bin assignment (PLAZA 5.0)
Identifier: 19.2.5.1.2.5
Parent bin: Protein homeostasis > ubiquitin-proteasome system > 26S proteasome > 20S core particle > beta-type components

Genes assigned to this bin (1):
- OsKitaake06g038400
